Organism: Paenibacillus psychroresistens. Proteins placed by automatic annotation (unreviewed entries).

Sub-pathway: CoA from (R)-pantothenate
Step 1 of 5: pantothenate kinase (EC 2.7.1.33). Genes: coaX (EHS13_01620, A0A6B8RDV2)
  (R)-pantothenate + ATP = (R)-4'-phosphopantothenate + ADP + H(+) [RHEA:16373]
Step 3 of 5: phosphopantothenoylcysteine decarboxylase (EC 4.1.1.36); phosphopantothenate--cysteine ligase (CTP) (EC 6.3.2.5). Genes: coaBC (EHS13_19665, A0A6B8RMF4)
  N-[(R)-4-phosphopantothenoyl]-L-cysteine + H(+) = (R)-4'-phosphopantetheine + CO2 [RHEA:16793]
  (R)-4'-phosphopantothenate + L-cysteine + CTP = N-[(R)-4-phosphopantothenoyl]-L-cysteine + CMP + diphosphate + H(+) [RHEA:19397]
Step 4 of 5: pantetheine-phosphate adenylyltransferase (EC 2.7.7.3). Genes: coaD (EHS13_15510, A0A6B8RKA5), coaD (EHS13_27305, A0A6B8RSZ9)
  (R)-4'-phosphopantetheine + ATP + H(+) = 3'-dephospho-CoA + diphosphate [RHEA:19801]
Step 5 of 5: dephospho-CoA kinase (EC 2.7.1.24). Genes: coaE (EHS13_23150, A0A6B8RP00)
  3'-dephospho-CoA + ATP = ADP + CoA + H(+) [RHEA:18245]

Pathway: coenzyme A biosynthesis (cofactor biosynthesis) in Paenibacillus psychroresistens.
